Viral carcinogenesis - Lagenorhynchus albirostris (white-beaked dolphin)
KEGG pathway lalb05203
Organism: Lagenorhynchus albirostris (white-beaked dolphin) (Eukaryotes > Animals > Mammals > Artiodactyla)
Genes are placed on KEGG's reference pathway by orthology. The organism may not use every step.
Class: Human Diseases > Cancer: overview

Interactions and regulation (reference wiring, genes placed by orthology)
MDM2 inhibits TP53.
CREBBP/EP300 inhibits TP53.
PSMC1 inhibits RB1.

Genes
PKM (132522802): pyruvate kinase [K00873; EC 2.7.1.40]
PIK3CD (132515254): phosphatidylinositol-4,5-bisphosphate 3-kinase catalytic subunit alpha/beta/delta [K00922; EC 2.7.1.153]
PIK3CB (132520904): phosphatidylinositol-4,5-bisphosphate 3-kinase catalytic subunit alpha/beta/delta [K00922; EC 2.7.1.153]
PIK3CA (132521007): phosphatidylinositol-4,5-bisphosphate 3-kinase catalytic subunit alpha/beta/delta [K00922; EC 2.7.1.153]
CDK1 (132507617): cyclin-dependent kinase 1 [K02087; EC 2.7.11.22, 2.7.11.23]
CDK4 (132529369): cyclin-dependent kinase 4 [K02089; EC 2.7.11.22]
CDK6 (132524719): cyclin-dependent kinase 6 [K02091; EC 2.7.11.22]
ATP6V0D2 (132508081): V-type H+-transporting ATPase subunit d [K02146]
ATP6V0D1 (132509130): V-type H+-transporting ATPase subunit d [K02146]
BAD (132525683): Bcl-2-antagonist of cell death [K02158]
BAX (132509974): apoptosis regulator BAX [K02159]
CASP3 (132512779): caspase 3 [K02187; EC 3.4.22.56]
CDK2 (132529449): cyclin-dependent kinase 2 [K02206; EC 2.7.11.22]
CHEK1 (132525450): serine/threonine-protein kinase CHEK1 [K02216; EC 2.7.11.1]
POLB (132512631): DNA polymerase beta [K02330; EC 2.7.7.7, 4.2.99.-]
NFKB1 (132519670): nuclear factor NF-kappa-B p105 subunit [K02580]
PIK3R3 (132514819): phosphoinositide-3-kinase regulatory subunit alpha/beta/delta [K02649]
PIK3R1 (132516864): phosphoinositide-3-kinase regulatory subunit alpha/beta/delta [K02649]
PIK3R2 (132517475): phosphoinositide-3-kinase regulatory subunit alpha/beta/delta [K02649]
132518481: GTPase HRas [K02833]
HRAS (132525489): GTPase HRas [K02833]
PSMC1 (132503894): 26S proteasome regulatory subunit T2 [K03062]
132513531: transcription initiation factor TFIID TATA-box-binding protein [K03120]
TBPL2 (132530061): transcription initiation factor TFIID TATA-box-binding protein [K03120]
TBPL1 (132530406): transcription initiation factor TFIID TATA-box-binding protein [K03120]
TBP (132530655): transcription initiation factor TFIID TATA-box-binding protein [K03120]
GTF2A2 (132521374): transcription initiation factor TFIIA small subunit [K03123]
132529072: transcription initiation factor TFIIA small subunit [K03123]
GTF2B (132514647): transcription initiation factor TFIIB [K03124]
GTF2E1 (132520583): transcription initiation factor TFIIE subunit alpha [K03136]
GTF2E2 (132512766): transcription initiation factor TFIIE subunit beta [K03137]
GTF2H1 (132525954): transcription initiation factor TFIIH subunit 1 [K03141]
GTF2H3 (132504144): transcription initiation factor TFIIH subunit 3 [K03143]
GTF2H4 (132527506): transcription initiation factor TFIIH subunit 4 [K03144]
LTBR (132530049): lymphotoxin beta receptor TNFR superfamily member 3 [K03159]
TRADD (132510305): tumor necrosis factor receptor type 1-associated DEATH domain protein [K03171]
TRAF1 (132523397): TNF receptor-associated factor 1 [K03172]
TRAF2 (132523161): TNF receptor-associated factor 2 [K03173; EC 2.3.2.27]
TRAF3 (132524243): TNF receptor-associated factor 3 [K03174]
CDC20 (132514863): cell division cycle 20, cofactor of APC complex [K03363]
SKP2 (132518008): F-box and leucine-rich repeat protein 1 (S-phase kinase-associated protein 2) [K03875]
C3 (132518715): complement component 3 [K03990]
CCR3 (132528025): C-C chemokine receptor type 3 [K04178]
CCR4 (132528068): C-C chemokine receptor type 4 [K04179]
CCR5 (132528023): C-C chemokine receptor type 5 [K04180]
CCR8 (132528042): C-C chemokine receptor type 8 [K04183]
PRKACB (132514668): protein kinase A [K04345; EC 2.7.11.11]
PRKACA (132517583): protein kinase A [K04345; EC 2.7.11.11]
GRB2 (132511727): growth factor receptor-bound protein 2 [K04364]
MAPK3 (132504703): mitogen-activated protein kinase 1/3 [K04371; EC 2.7.11.24]
MAPK1 (132532361): mitogen-activated protein kinase 1/3 [K04371; EC 2.7.11.24]
ATF4 (132529576): cyclic AMP-dependent transcription factor ATF-4 [K04374]
RAC1 (132504801): Ras-related C3 botulinum toxin substrate 1 [K04392]
132514445: Ras-related C3 botulinum toxin substrate 1 [K04392]
CDC42 (132515140): cell division control protein 42 [K04393]
CASP8 (132522173): caspase 8 [K04398; EC 3.4.22.61]
MAPKAPK2 (132509289): mitogen-activated protein kinase-activated protein kinase 2 [K04443; EC 2.7.11.1]
JUN (132514741): transcription factor AP-1 [K04448]
ATF2 (132522285): cyclic AMP-dependent transcription factor ATF-2 [K04450]
TP53 (132510669): tumor protein p53 [K04451]
NFKB2 (132507240): nuclear factor of kappa light polypeptide gene enhancer in B-cells 2 [K04469]
CREBBP (132506391): E1A/CREB-binding protein [K04498; EC 2.3.1.48]
EP300 (132528630): E1A/CREB-binding protein [K04498; EC 2.3.1.48]
CCND1 (132525539): G1/S-specific cyclin-D1 [K04503]
RHOA (132527016): Ras homolog gene family, member A [K04513]
RBL1 (132505778): retinoblastoma-like protein 1 [K04681]
CDKN2B (132523697): cyclin-dependent kinase inhibitor 2B [K04685]
STAT3 (132511749): signal transducer and activator of transcription 3 [K04692]
IRF9 (132517546): interferon regulatory factor 9 [K04693]
NFKBIA (132517023): NF-kappa-B inhibitor alpha [K04734]
RELA (132525632): transcription factor p65 [K04735]
IL6ST (132516824): interleukin 6 signal transducer [K05060]
IRF3 (132510032): interferon regulatory factor 3 [K05411]
ACTN4 (132509664): actinin alpha 1/4 [K05699]
ACTN1 (132514948): actinin alpha 1/4 [K05699]
SRC (132504717): tyrosine-protein kinase Src [K05704; EC 2.7.10.2]
PXN (132504483): paxillin [K05760]
GSN (132523392): gelsolin [K05768]
SCIN (132524747): gelsolin [K05768]
LYN (132508325): tyrosine-protein kinase Lyn [K05854; EC 2.7.10.2]
SYK (132523000): spleen tyrosine kinase [K05855; EC 2.7.10.2]
CREB1 (132522135): cyclic AMP-responsive element-binding protein 1 [K05870]
RBPJL (132505732): recombining binding protein suppressor of hairless [K06053]
132519917: recombining binding protein suppressor of hairless [K06053]
KAT2A (132511272): histone acetyltransferase [K06062; EC 2.3.1.48]
KAT2B (132520828): histone acetyltransferase [K06062; EC 2.3.1.48]
SNW1 (132507466): SNW domain-containing protein 1 [K06063]
132518205: SNW domain-containing protein 1 [K06063]
HDAC1 (132514996): histone deacetylase 1/2 [K06067; EC 3.5.1.98]
132518018: histone deacetylase 1/2 [K06067; EC 3.5.1.98]
HDAC2 (132530607): histone deacetylase 1/2 [K06067; EC 3.5.1.98]
RB1 (132508903): (RefSeq) retinoblastoma-associated protein isoform X1 [K06618]
CDKN2A (132522934): cyclin-dependent kinase inhibitor 2A [K06621]
CDKN1B (132529832): cyclin-dependent kinase inhibitor 1B [K06624]
CDKN1A (132527291): cyclin-dependent kinase inhibitor 1A [K06625]
CCNE2 (132508346): G1/S-specific cyclin-E1 [K06626]
CCNE1 (132509309): G1/S-specific cyclin-E1 [K06626]
CCNA1 (132508663): cyclin-A [K06627]
CCNA2 (132520015): cyclin-A [K06627]
YWHAE (132511978): 14-3-3 protein epsilon [K06630]
MDM2 (132529133): E3 ubiquitin-protein ligase Mdm2 [K06643; EC 2.3.2.27]
MAD1L1 (132505878): mitotic spindle assembly checkpoint protein MAD1 [K06679]
132517403: H-2 class I histocompatibility antigen, Q10 alpha chain-like isoform X1 [K06751]
IKBKG (132513395): inhibitor of nuclear factor kappa-B kinase subunit gamma [K07210]
KRAS (132529771): GTPase KRas [K07827]
NRAS (132514489): GTPase NRas [K07828]
RASA2 (132520894): Ras GTPase-activating protein 2 [K08053]
HPN (132509436): hepsin [K08665; EC 3.4.21.106]
CREB5 (132524672): cyclic AMP-responsive element-binding protein 5 [K09047]
CREB3L4 (132513521): cyclic AMP-responsive element-binding protein 3 [K09048]
CREB3L3 (132517751): cyclic AMP-responsive element-binding protein 3 [K09048]
CREB3 (132523542): cyclic AMP-responsive element-binding protein 3 [K09048]
CREB3L2 (132524536): cyclic AMP-responsive element-binding protein 3 [K09048]
CREB3L1 (132525177): cyclic AMP-responsive element-binding protein 3 [K09048]
ATF6B (132527454): cyclic AMP-dependent transcription factor ATF-6 beta [K09049]
REL (132531176): c-Rel proto-oncogene protein [K09254]
IRF7 (132526572): interferon regulatory factor 7 [K09447]
DNAJA3 (132505302): DnaJ homolog subfamily A member 3 [K09504]
TRAF5 (132509632): TNF receptor-associated factor 5 [K09849]
PMAIP1 (132532347): phorbol-12-myristate-13-acetate-induced protein 1 [K10131]
CCND2 (132530070): G1/S-specific cyclin-D2 [K10151]
CCND3 (132527331): G1/S-specific cyclin-D3 [K10152]
UBE3A (132523749): ubiquitin-protein ligase E3 A [K10587; EC 2.3.2.26]
DDB1 (132525753): DNA damage-binding protein 1 [K10610]
UBR4 (132515172): E3 ubiquitin-protein ligase UBR4 [K10691; EC 2.3.2.27]
JAK1 (132514721): Janus kinase 1 [K11217; EC 2.7.10.2]
JAK3 (132517468): Janus kinase 3 [K11218; EC 2.7.10.2]
STAT5A (132510667): signal transducer and activator of transcription 5A [K11223]
STAT5B (132511567): signal transducer and activator of transcription 5B [K11224]
132514423: histone H2B type 2-E-like [K11252]
132515989: histone H2B type 2-E-like [K11252]
132518624: histone H2B type 3-B isoform X1 [K11252]
132527612: histone H2B type 1-N [K11252]
132527615: histone H2B type 1-J-like [K11252]
132527616: histone H2B type 1-C/E/F/G/I-like [K11252]
132527644: histone H2B type 1-A-like [K11252]
132527633: histone H4 [K11254]
132527635: histone H4 [K11254]
132529820: histone H4 [K11254]
HDAC3 (132517159): histone deacetylase 3 [K11404; EC 3.5.1.98]
HDAC8 (132513353): histone deacetylase 8 [K11405; EC 3.5.1.98]
HDAC5 (132511565): histone deacetylase 4/5 [K11406; EC 3.5.1.98]
HDAC4 (132521972): histone deacetylase 4/5 [K11406; EC 3.5.1.98]
HDAC6 (132512965): (RefSeq) histone deacetylase 6 isoform X1 [K11407; EC 3.5.1.98]
HDAC7 (132529643): histone deacetylase 7 [K11408; EC 3.5.1.98]
HDAC9 (132524758): histone deacetylase 9 [K11409; EC 3.5.1.98]
HDAC11 (132526748): histone deacetylase 11 [K11418; EC 3.5.1.98]
DDX3X (132512872): ATP-dependent RNA helicase DDX3X [K11594; EC 5.6.2.7]
USP7 (132504776): ubiquitin carboxyl-terminal hydrolase 7 [K11838; EC 3.4.19.12]
DLG1 (132521106): disks large protein 1 [K12076]
EGR2 (132506877): early growth response protein 2 [K12496]
EGR3 (132523852): early growth response protein 3 [K12497]
BAK1 (132527247): Bcl-2 homologous antagonist/killer [K14021]
VDAC3 (132512623): voltage-dependent anion channel protein 3 [K15041]
132529314: voltage-dependent anion channel protein 3 [K15041]
VAC14 (132510466): vacuole morphology and inheritance protein 14 [K15305]
RANBP1 (132504222): Ran-binding protein 1 [K15306]
132522023: nuclear body protein Sp100 [K15413]
SND1 (132524594): staphylococcal nuclease domain-containing protein 1 [K15979]
SCRIB (132507895): protein scribble [K16175]
EIF2AK2 (132531755): (RefSeq) interferon-induced, double-stranded RNA-activated protein kinase [K16195; EC 2.7.11.1]
YWHAB (132504986): 14-3-3 protein beta/theta/zeta [K16197]
YWHAZ (132507753): 14-3-3 protein beta/theta/zeta [K16197]
132510818: 14-3-3 protein beta/theta/zeta [K16197]
132529725: 14-3-3 protein beta/theta/zeta [K16197]
YWHAQ (132531414): 14-3-3 protein beta/theta/zeta [K16197]
YWHAH (132504278): (RefSeq) 14-3-3 protein eta isoform X1 [K16198]
YWHAG (132504989): (RefSeq) 14-3-3 protein gamma [K16198]
132523442: 14-3-3 protein eta [K16198]
132528922: 14-3-3 protein gamma-like [K16198]
RBL2 (132510475): retinoblastoma-like protein 2 [K16332]
HDAC10 (132529268): histone deacetylase 10 [K18671; EC 3.5.1.98]
